Type IV secretion system in Zophobihabitans entericus IPMB12

Genome GCF_011745665.1 (Gammaproteobacteria); 9 of 18 orthologous groups present.

- VirB2, Type IV secretion/DNA transfer system pilin VirB2/TrbC (COG3838): IPMB12_RS11995 (WP_208293601.1, 137 aa)
- VirB4, Type IV secretion system ATPase VirB4 (COG3451): IPMB12_RS07045 (WP_166916294.1, 955 aa), IPMB12_RS11985 (WP_166917816.1, 858 aa)
- VirB9, Type IV secretion/DNA transfer system protein VirB9/TraO/TrbG/CagX (COG3504): IPMB12_RS11975 (WP_166917814.1, 294 aa)
- VirB10, Type IV secretion/DNA transfer system protein VirB10/TraF (COG2948): IPMB12_RS11965 (WP_166917838.1, 453 aa)
- VirD4, Type IV secretion/DNA transfer system ATPase VirD4/TraG/TraD (COG3505): IPMB12_RS10985 (WP_166917460.1, 714 aa), IPMB12_RS12035 (WP_166917825.1, 630 aa)
- TraF, Type IV secretion/DNA transfer system protease TraF (COG4959): IPMB12_RS08930 (WP_166916953.1, 331 aa), IPMB12_RS12030 (WP_166917824.1, 177 aa)
- TrbD, Type IV secretion/DNA transfer system protein TrbD, VirB3/TrbD family (COG5268): IPMB12_RS11990 (WP_166917817.1, 103 aa)
- TrbF, Type IV secretion/DNA transfer system protein TrbF, VirB8/TrbF family (COG3701): IPMB12_RS11980 (WP_166917815.1, 250 aa)
- TrbL, Type IV secretion/DNA transfer system protein TrbL, VirB6//TrbL family (COG3846): IPMB12_RS11955 (WP_166917811.1, 435 aa)
Not found in this genome: VirB1 (COG6031), VirB3 (COG3702), VirB5 (COG6032), VirB6 (COG3704), VirB7 (COG6033), VirB8 (COG3736), VirB11 (COG0630), VirD2 (COG3843), VirJ (COG3946)
